Organism: Solanum lycopersicum
Source: MapMan bin assignment (MapMan store resource 539)

Genes assigned to this bin (1):
- LOC101262122 (SNF2 domain-containing protein CLASSY 1-like)

MapMan bin: Chromatin organisation > DNA methylation > RNA-directed DNA methylation (RdDM) pathway > RDR2-polymerase accessory protein (CLSY1/2)
Identifier: 12.5.1.9
Parent bin: Chromatin organisation > DNA methylation > RNA-directed DNA methylation (RdDM) pathway
